MapMan bin: Protein modification > phosphorylation > protein kinase (NAK)
Species: Cucumis sativus
Database: MapMan bin assignment (MapMan store resource 536)
Identifier: 18.4.13
Parent bin: Protein modification > phosphorylation

Genes assigned to this bin (3):
- csav3_1g006350
- csav3_3g032420
- csav3_1g003180
